BMID000000141998_fly (Mouse-GEM): Phenylalanine, tyrosine and tryptophan biosynthesis
Organism: Drosophila melanogaster
17 reactions and 1 gene.
The model file names no subsystems; reactions are grouped by the subsystem or pathway that their identifiers have in BiGG, VMH, KEGG or MetaCyc, so a group may be only a fragment of its pathway.

1. 1 H2O + 1 3-Dehydroshikimate = 1 (-)-3-dehydroquinate (MNXR55233_i), EC 4.2.1.10
   H2O + 3-Dehydroshikimate <-> (-)-3-dehydroquinate  (intracellular)
   KEGG R03084
   Note: BIGG: DHQD, DHQTi
BIOPATH: RXN00107
BRENDA: BR401
KEGG: R03084
METACYC: 3-DEHYDROQUINATE-DEHYDRATASE-RXN
MXNREF: MNXR55233
REACTOME: REACT_27221
RHEA: 21096, 21097, 21098, 21099
SEED: rxn02213, rxn11213
UPA: UCR03084, UER00086, UER00178

2. 1 (-)-3-dehydroquinate + 1 phosphate = 1 7-phospho-2-dehydro-3-deoxy-D-arabino-heptonate (MNXR1594_i), EC 4.2.3.4, 4.6.1.3
   phosphate + (-)-3-dehydroquinate <-> 7-phospho-2-dehydro-3-deoxy-D-arabino-heptonate  (intracellular)
   KEGG R03083
   Note: BIGG: DHQS
BIOPATH: RXN01223
BRENDA: BR16093, BS398657
KEGG: R03083
METACYC: 3-DEHYDROQUINATE-SYNTHASE-RXN
MXNREF: MNXR1594
RHEA: 21968, 21969, 21970, 21971
SEED: rxn02212
UPA: UCR03083, UER00085

3. 1 H2O + 1 D-erythrose 4-phosphate(2-) + 1 phosphoenolpyruvate = 1 7-phospho-2-dehydro-3-deoxy-D-arabino-heptonate + 1 phosphate (MNXR1486_i), EC 2.5.1.54, 4.1.2.15
   H2O + phosphoenolpyruvate + D-erythrose 4-phosphate(2-) <-> phosphate + 7-phospho-2-dehydro-3-deoxy-D-arabino-heptonate  (intracellular)
   KEGG R01826
   Note: BIGG: DDPA, DDPAm
BIOPATH: RXN01379
BRENDA: BR47668
KEGG: R01826
METACYC: DAHPSYN-RXN
MXNREF: MNXR1486
REACTOME: REACT_27267
RHEA: 14717, 14718, 14719, 14720
SEED: rxn01332
UPA: UCR01826, UER00084

4. 1 H2O + 1 L-tryptophan zwitterion = 1 indole + 1 L-serine (MNXR5140_i), EC 4.2.1.122, 4.2.1.20
   H2O + L-tryptophan zwitterion <-> L-serine + indole  (intracellular)
   KEGG R00674
   Note: BIGG: TRPS2
BIOPATH: RXN00501
BRENDA: BR49621
KEGG: R00674
METACYC: RXN0-2382
MXNREF: MNXR5140
RHEA: 26434, 26435, 26436, 26437
SEED: rxn00474
UPA: UCR00674

5. 1 indole + 1 D-glyceraldehyde 3-phosphate = 1 (1S,2R)-1-C-(indol-3-yl)glycerol 3-phosphate(2-) (MNXR5141_i), EC 4.1.2.8, 4.2.1.20
   D-glyceraldehyde 3-phosphate + indole <-> (1S,2R)-1-C-(indol-3-yl)glycerol 3-phosphate(2-)  (intracellular)
   KEGG R02340
   Note: BIOPATH: RXN01528
BRENDA: BR48765
KEGG: R02340
METACYC: RXN0-2381
MXNREF: MNXR5141
RHEA: 14081, 14082, 14083, 14084

6. 1 H(+) + 1 1-(2-carboxylatophenylamino)-1-deoxy-D-ribulose 5-phosphate(3-) = 1 CO(2) + 1 H2O + 1 (1S,2R)-1-C-(indol-3-yl)glycerol 3-phosphate(2-) (MNXR3091_i), EC 4.1.1.48
   H(+) + 1-(2-carboxylatophenylamino)-1-deoxy-D-ribulose 5-phosphate(3-) <-> H2O + CO(2) + (1S,2R)-1-C-(indol-3-yl)glycerol 3-phosphate(2-)  (intracellular)
   KEGG R03508
   Note: BIGG: IGPS
BIOPATH: RXN00321
BRENDA: BR307
KEGG: R03508
METACYC: IGPSYN-RXN
MXNREF: MNXR3091
RHEA: 23476, 23477, 23478, 23479
SEED: rxn02507
UPA: UCR03508, UER00043

7. 1 prephenate + 1 NAD(+) = 1 NADH(2-) + 1 CO(2) + 1 3-(4-hydroxyphenyl)pyruvate (MNXR4402_i), EC 1.3.1.12, 1.3.1.43, 1.3.1.52
   NAD(+) + prephenate <-> NADH(2-) + CO(2) + 3-(4-hydroxyphenyl)pyruvate  (intracellular)
   KEGG R01728
   Note: BIGG: PPND
BIOPATH: RXN00587
BRENDA: BR36797, BS258345
KEGG: R01728
METACYC: PREPHENATEDEHYDROG-RXN
MXNREF: MNXR4402
RHEA: 13869, 13870, 13871, 13872
SEED: rxn01268
UPA: UCR01728, UER00961

8. 1 H(+) + 1 prephenate = 1 CO(2) + 1 H2O + 1 keto-phenylpyruvate (MNXR4404_i), EC 1.3.1.12, 4.2.1.51, 4.2.1.91
   H(+) + prephenate <-> H2O + CO(2) + keto-phenylpyruvate  (intracellular)
   Genes: MetaCyc_FBGN0032593_MONOMER_i
   KEGG R01373
   Note: BIGG: PPNDH
BIOPATH: RXN01518
BRENDA: BR3398
KEGG: R01373
METACYC: PREPHENATEDEHYDRAT-RXN
MXNREF: MNXR4404
RHEA: 21648, 21649, 21650, 21651
SEED: rxn01000
UPA: UCR01373, UER00345

9. 1 H(+) + 1 anthranilate + 1 pyruvate + 1 L-glutamate = 1 chorismate(2-) + 1 L-glutamine zwitterion (MNXR32743_i), EC 4.1.3.27
   H(+) + pyruvate + L-glutamate + anthranilate <-> L-glutamine zwitterion + chorismate(2-)  (intracellular)
   KEGG R00986
   Note: BIGG: ANS
BIOPATH: RXN00551
BRENDA: BR3373
KEGG: R00986
METACYC: ANTHRANSYN-RXN
MXNREF: MNXR32743
RHEA: 21732, 21733, 21734, 21735
SEED: rxn00727

10. 1 chorismate(2-) = 1 prephenate (MNXR1159_i), EC 5.4.99.5
   chorismate(2-) <-> prephenate  (intracellular)
   KEGG R01715
   Note: BIGG: CHORM
BIOPATH: RXN00744
BRENDA: BR252
KEGG: R01715
METACYC: CHORISMATEMUT-RXN
MXNREF: MNXR1159
RHEA: 13897, 13898, 13899, 13900
SEED: rxn01256
UPA: UCR01715, UER00203

11. 1 chorismate(2-) + 1 phosphate = 1 5-O-(1-carboxylatovinyl)-3-phosphonatoshikimate (MNXR1160_i), EC 4.2.3.5
   phosphate + chorismate(2-) <-> 5-O-(1-carboxylatovinyl)-3-phosphonatoshikimate  (intracellular)
   KEGG R01714
   Note: BIGG: CHORS
BIOPATH: RXN01245
BRENDA: BR16094, BS390149
KEGG: R01714
METACYC: CHORISMATE-SYNTHASE-RXN
MXNREF: MNXR1160
REACTOME: REACT_27204
RHEA: 21020, 21021, 21022, 21023
SEED: rxn01255
UPA: UCR01714, UER00090

12. 1 3-phosphoshikimate + 1 phosphoenolpyruvate = 1 5-O-(1-carboxylatovinyl)-3-phosphonatoshikimate + 1 phosphate (MNXR4464_i), EC 2.5.1.19
   phosphoenolpyruvate + 3-phosphoshikimate <-> phosphate + 5-O-(1-carboxylatovinyl)-3-phosphonatoshikimate  (intracellular)
   KEGG R03460
   Note: BIGG: PSCVT, PSCVTi
BIOPATH: RXN00512
BRENDA: BR47516
KEGG: R03460
METACYC: 2.5.1.19-RXN
MXNREF: MNXR4464
REACTOME: REACT_27315
RHEA: 21256, 21257, 21258, 21259
SEED: rxn02476
UPA: UCR03460, UER00089

13. 1 H(+) + 1 NADPH + 1 3-Dehydroshikimate = 1 NADP(+) + 1 shikimate (MNXR55917_i), EC 1.1.1.25, 1.1.1.282
   H(+) + NADPH + 3-Dehydroshikimate <-> NADP(+) + shikimate  (intracellular)
   KEGG R02413
   Note: BIGG: SHK3D, SHK3Dr
BRENDA: BR29283, BS187967
KEGG: R02413
METACYC: RXN-7968, SHIKIMATE-5-DEHYDROGENASE-RXN
MXNREF: MNXR55917
REACTOME: REACT_27289
RHEA: 17737, 17738, 17739, 17740
SEED: rxn01740, rxn01741
UPA: UCR02413, UER00087

14. 1 H(+) + 1 3-phosphoshikimate + 1 ADP = 1 ATP + 1 shikimate (MNXR4842_i), EC 2.7.1.71
   H(+) + ADP + 3-phosphoshikimate <-> ATP + shikimate  (intracellular)
   KEGG R02412
   Note: BIGG: SHKK
BIOPATH: RXN00448
BRENDA: BR47798
KEGG: R02412
METACYC: SHIKIMATE-KINASE-RXN
MXNREF: MNXR4842
REACTOME: REACT_27301
RHEA: 13121, 13122, 13123, 13124
SEED: rxn01739
UPA: UCR02412, UER00088

15. 1 3-Dehydroshikimate = 1 H2O + 1 3,4-dihydroxybenzoate (MNXR55234_i), EC 4.2.1.118
   3-Dehydroshikimate <-> H2O + 3,4-dihydroxybenzoate  (intracellular)
   KEGG R01627
   Note: BIGG: DHSKDH
BRENDA: BR49127
KEGG: R01627
METACYC: DHSHIKIMATE-DEHYDRO-RXN
MXNREF: MNXR55234
RHEA: 24848, 24849, 24850, 24851
SEED: rxn01188
UPA: UCR01627, UER00179

16. 1 anthranilate + 1 5-phosphoribosyl diphosphate = 1 diphosphate(3-) + 1 N-(5-phosphonato-beta-D-ribosyl)anthranilate (MNXR55047_i), EC 2.4.2.18
   5-phosphoribosyl diphosphate + anthranilate <-> diphosphate(3-) + N-(5-phosphonato-beta-D-ribosyl)anthranilate  (intracellular)
   KEGG R01073
   Note: BIGG: ANPRT
BIOPATH: RXN00320
BRENDA: BR47560
KEGG: R01073
METACYC: PRTRANS-RXN
MXNREF: MNXR55047
RHEA: 11768, 11769, 11770, 11771
SEED: rxn00791
UPA: UCR01073, UER00041

17. 1 N-(5-phosphonato-beta-D-ribosyl)anthranilate = 1 1-(2-carboxylatophenylamino)-1-deoxy-D-ribulose 5-phosphate(3-) (MNXR4422_i), EC 5.3.1.24
   N-(5-phosphonato-beta-D-ribosyl)anthranilate <-> 1-(2-carboxylatophenylamino)-1-deoxy-D-ribulose 5-phosphate(3-)  (intracellular)
   KEGG R03509
   Note: BIGG: PRAI, PRAIi
BIOPATH: RXN00619
BRENDA: BR48377
KEGG: R03509
METACYC: PRAISOM-RXN
MXNREF: MNXR4422
RHEA: 21540, 21541, 21542, 21543
SEED: rxn02508
UPA: UCR03509, UER00042